Sucrose metabolism in Anaerotalea alkaliphila

Class: Glycan biosynthesis. Proteins placed by automatic annotation (unreviewed entries).

Other members. Genes: GXN74_06000 (A0A7X5KMS7)
